A KEGG organism pathway
Organism: Microbacterium jiangjiandongii (Prokaryotes > Bacteria > Actinomycetota > Microbacterium)
The steps and any description are KEGG's general ones. This genome's genes are matched to them by orthology.
Only part of this genome's gene assignments is listed here.

Reaction sequence 1:
1. 3-Phospho-D-glycerate => 3-Phosphonooxypyruvate. 3-Phospho-D-glycerate + NAD+ <=> 3-Phosphonooxypyruvate + NADH + H+ (R01513, EC 1.1.1.95). Catalysed by D-3-phosphoglycerate dehydrogenase / 2-oxoglutarate reductase: serA (QNO14_08095).
2. 3-Phosphonooxypyruvate => O-Phospho-L-serine. O-Phospho-L-serine + 2-Oxoglutarate <=> 3-Phosphonooxypyruvate + L-Glutamate (R04173, EC 2.6.1.52). Catalysed by phosphoserine aminotransferase: serC (QNO14_10300).
3. O-Phospho-L-serine => L-Serine. O-Phospho-L-serine + H2O <=> L-Serine + Orthophosphate (R00582, EC 3.1.3.3). Catalysed by phosphoserine phosphatase: serB (QNO14_05735).

Reaction sequence 2 (genes listed for only part of it):
1. D-Ribulose 5-phosphate + Formaldehyde => D-arabino-Hex-3-ulose 6-phosphate. Reaction R05338.
2. D-arabino-Hex-3-ulose 6-phosphate => D-Fructose 6-phosphate. Reaction R05339.
3. D-Fructose 6-phosphate => D-Fructose 1,6-bisphosphate. ATP + D-Fructose 6-phosphate <=> ADP + D-Fructose 1,6-bisphosphate (R00756, EC 2.7.1.11). Catalysed by ATP-dependent phosphofructokinase / diphosphate-dependent phosphofructokinase: QNO14_04230.
4. D-Fructose 1,6-bisphosphate <=> D-Glyceraldehyde 3-phosphate. D-Fructose 1,6-bisphosphate <=> Glycerone phosphate + D-Glyceraldehyde 3-phosphate (R01068, EC 4.1.2.13). Catalysed by fructose-bisphosphate aldolase, class II: fbaA (QNO14_09080).

Further reactions:
- Glycine => L-Serine. 5,10-Methylenetetrahydrofolate + Glycine + H2O <=> Tetrahydrofolate + L-Serine (R00945, EC 2.1.2.1). Catalysed by glycine hydroxymethyltransferase: glyA (QNO14_02845).
- 2-Phospho-D-glycerate <=> Phosphoenolpyruvate. 2-Phospho-D-glycerate <=> Phosphoenolpyruvate + H2O (R00658, EC 4.2.1.11). Catalysed by enolase 1/2/3: eno (QNO14_09240).
- Acetyl phosphate <=> Acetyl-CoA. Acetyl-CoA + Orthophosphate <=> CoA + Acetyl phosphate (R00230, EC 2.3.1.8). Catalysed by phosphate acetyltransferase: pta (QNO14_11045).
- Acetate <=> Acetyl-CoA. ATP + Acetate + CoA <=> AMP + Diphosphate + Acetyl-CoA (R00235, EC 6.2.1.1). Catalysed by acetyl-CoA synthetase: acs (QNO14_10930).
- 5-Amino-6-(1-D-ribitylamino)uracil => 5-Amino-5-(4-hydroxybenzyl)-6-(D-ribitylimino)-5,6-dihydrouracil. 5-Amino-6-(1-D-ribitylamino)uracil + L-Tyrosine + S-Adenosyl-L-methionine <=> 5-Amino-5-(4-hydroxybenzyl)-6-(D-ribitylimino)-5,6-dihydrouracil + Iminoglycine + L-Methionine + 5'-Deoxyadenosine (R12161, EC 2.5.1.147). Catalysed by FO synthase: cofG (QNO14_13960).
- 5-Amino-5-(4-hydroxybenzyl)-6-(D-ribitylimino)-5,6-dihydrouracil => 7,8-Didemethyl-8-hydroxy-5-deazariboflavin. 5-Amino-5-(4-hydroxybenzyl)-6-(D-ribitylimino)-5,6-dihydrouracil + S-Adenosyl-L-methionine <=> 7,8-Didemethyl-8-hydroxy-5-deazariboflavin + Ammonia + L-Methionine + 5'-Deoxyadenosine (R12162, EC 4.3.1.32). Catalysed by FO synthase: cofG.
- (2S)-Lactyl-2-diphospho-5'-guanosine + 7,8-Didemethyl-8-hydroxy-5-deazariboflavin => Coenzyme F420-0. 7,8-Didemethyl-8-hydroxy-5-deazariboflavin + (2S)-Lactyl-2-diphospho-5'-guanosine <=> Coenzyme F420-0 + GMP (R09398, EC 2.7.8.28). Catalysed by LPPG:FO 2-phospho-L-lactate transferase: cofD (QNO14_13980).
- D-Fructose 1,6-bisphosphate => D-Fructose 6-phosphate. D-Fructose 1,6-bisphosphate + H2O <=> D-Fructose 6-phosphate + Orthophosphate (R00762, EC 3.1.3.11). Catalysed by fructose-1,6-bisphosphatase II: glpX (QNO14_09075).
- L-Serine => 5,10-Methylenetetrahydromethanopterin. L-Serine + 5,6,7,8-Tetrahydromethanopterin <=> 5,10-Methylenetetrahydromethanopterin + Glycine + H2O (R09099, EC 2.1.2.1). Catalysed by glycine hydroxymethyltransferase: glyA.
- Enolpyruvoyl-2-diphospho-5'-guanosine + 7,8-Didemethyl-8-hydroxy-5-deazariboflavin => Dehydro coenzyme F420-0. Enolpyruvoyl-2-diphospho-5'-guanosine + 7,8-Didemethyl-8-hydroxy-5-deazariboflavin <=> GMP + Dehydro coenzyme F420-0 (R12648, EC 2.7.8.28). Catalysed by LPPG:FO 2-phospho-L-lactate transferase: cofD.

This pathway is Methane metabolism - Microbacterium jiangjiandongii.
KEGG pathway mji00680
Class: Metabolism > Energy metabolism

Methane is metabolized principally by methanotrophs and methanogens in the global carbon cycle. Methanotrophs consume methane as the only source of carbon, while methanogens produce methane as a metabolic byproduct. Methylotrophs, which are microorganisms that can obtain energy for growth by oxidizing one-carbon compounds, such as methanol and methane, are situated between methanotrophs and methanogens. Methanogens can obtain energy for growth by converting a limited number of substrates to methane under anaerobic conditions. Three types of methanogenic pathways are known: CO2 to methane, methanol to methane, and acetate to methane. Methanogens use 2-mercaptoethanesulfonate (CoM; coenzyme M) as the terminal methyl carrier in methanogenesis and have four enzymes for CoM biosynthesis. Coenzyme B-Coenzyme M heterodisulfide reductase (Hdr), requiring for the final reaction steps of methanogenic pathway, is divided into two types: cytoplasmic HdrABC in most methanogens and membrane-bound HdrED in Methanosarcina species. In methanotrophs and methyltrophs methane is oxidized to form formaldehyde, which is at the diverging point for further oxidation to CO2 for energy source and assimilation for biosynthesis. There are three pathways that convert formaldehyde to C2 or C3 compounds: serine pathway, ribulose monophosphate pathway, and xylulose monophosphate pathway. The first two pathways are found in prokaryotes and the third is found in yeast. As a special case of methylotrophs, various amines can be used as carbon sources in trimethylamine metabolism.

Modules complete in this genome:
- Serine biosynthesis, glycerate-3P => serine (M00020)
